Organism: Gopherus agassizii. Proteins placed by automatic annotation (unreviewed entries).

Member: succinate-semialdehyde dehydrogenase (NAD(+)) (EC 1.2.1.24); succinate-semialdehyde dehydrogenase [NAD(P)(+)] (EC 1.2.1.16). Genes: ENSGAGG00000010247.1 (A0A452HF17)
  succinate semialdehyde + NAD(+) + H2O = succinate + NADH + 2 H(+) [RHEA:13217]

Pathway: 4-aminobutanoate degradation (amino-acid degradation) in Gopherus agassizii.
